# Phenylalanine metabolism - Desulfurobacterium thermolithotrophum
KEGG pathway dte00360
Organism: Desulfurobacterium thermolithotrophum (Prokaryotes > Bacteria > Aquificota > Desulfurobacterium)
Genes are placed on KEGG's reference pathway by orthology. The organism may not use every step.
Only part of this genome's gene assignments is listed here.
Class: Metabolism > Amino acid metabolism

[Reactions]
  Phenylacetic acid => Phenylacetyl-CoA. ATP + Phenylacetic acid + CoA <=> AMP + Diphosphate + Phenylacetyl-CoA (R02539, EC 6.2.1.30). Catalysed by phenylacetate-CoA ligase: Dester_1080.
  Phenylpyruvate <=> L-Phenylalanine. L-Phenylalanine + 2-Oxoglutarate <=> Phenylpyruvate + L-Glutamate (R00694, EC 2.6.1.1, 2.6.1.9). Catalysed by aspartate aminotransferase: Dester_1115; histidinol-phosphate aminotransferase: Dester_0336.
